MapMan bin: Protein modification > phosphorylation > CMGC protein kinase superfamily > protein kinase (STN)
Species: Trochodendron aralioides
Database: MapMan bin assignment (PLAZA 5.0)
Identifier: 18.4.3.8
Parent bin: Protein modification > phosphorylation > CMGC protein kinase superfamily

Genes assigned to this bin (3):
- TAR371G0458
- TAR623G1642
- TAR629G2259
